# Sulfur Metabolism (Butanesulfonate) (SMP0425645)

Organism: Halococcus morrhuae DSM 1307
Category: Metabolite Pathway / Metabolic
Propagated by homology from SMP0000940

## Description
The sulfur metabolism pathway starts in three possible ways. The first is the uptake of sulfate through an active transport reaction via a sulfate transport system containing an ATP-binding protein which hydrolyses ATP. Sulfate is converted by the sulfate adenylyltransferase enzymatic complex to adenosine phosphosulfate through the addition of adenine from a molecule of ATP, along with one phosphate group. Adenosine phosphosulfate is further converted to phoaphoadenosine phosphosulfate through an ATP hydrolysis and dehydrogenation reaction by the adenylyl-sulfate kinase. Phoaphoadenosine phosphosulfate is finally dehydrogenated and converted to sulfite by phosphoadenosine phosphosulfate reductase. This reaction requires magnesium, and adenosine 3',5'-diphosphate is the bi-product. A thioredoxin is also oxidized. Sulfite can also be produced from the dehydrogenation of cyanide along with the conversion of thiosulfate to thiocyanate by the thiosulfate sulfurtransferase enzymatic complex. Sulfite next undergoes a series of reactions that lead to the production of pyruvic acid, which is a precursor for pathways such as gluconeogenesis. The first reaction in this series is the conversion of sulfite to hydrogen sulfide through hygrogenation and the deoxygenation of sulfite to form a water molecule. The reaction is catalyzed by the sulfite reductase [NADPH] flavoprotein alpha and beta components. Siroheme, 4Fe-4S, flavin mononucleotide, and FAD function as cofactors or prosthetic groups. Hydrogen sulfide next undergoes dehydrogenation in a reversible reaction to form L-Cysteine and acetic acid, via the cysteine synthase complex and the coenzyme pyridoxal 5'-phosphate. L-Cysteine is dehydrogenated and converted to 2-aminoacrylic acid (a bronsted acid) and hydrogen sulfide(which may be reused) by a larger enzymatic complex composed of cysteine synthase A/B, protein malY, cystathionine-β-lyase, and tryptophanase, along with the coenzyme pyridoxal 5'-phosphate. 2-aminoacrylic acid isomerizes to 2-iminopropanoate, which along with a water molecule and a hydrogen ion is lastly converted to pyruvic acid and ammonium in a spontaneous fashion. The second possible initial starting point for sulfur metabolism is the import of taurine(an alternate sulfur source) into the cytoplasm via the taurine ABC transporter complex. Taurine, oxoglutaric acid, and oxygen are converted to sulfite by the alpha-ketoglutarate-dependent taurine dioxygenase. Carbon dioxide, succinic acid, and aminoacetaldehyde are bi-products of this reaction. Sulfite next enters pyruvic acid synthesis as already described. The third variant of sulfur metabolism starts with the import of an alkyl sulfate, in this case 1-butanesulfonate, into the cytoplasm via an aliphatic sulfonate ABC transporter complex which hydrolyses ATP. 1-butanesulfonate is dehydrogenated and along with oxygen is converted to sulfite and betaine aldehyde by the FMNH2-dependent alkanesulfonate monooxygenase enzyme. Water and flavin mononucleotide(which is used in a subsequent reaction as a prosthetic group) are also produced. Sulfite is next converted to pyruvic acid by the process already described.

## Proteins
ABC transporter permease; ABC transporter; Phosphoadenosine phosphosulfate reductase; Signal recognition particle receptor FtsY; Sulfurtransferase; Thiosulfate sulfurtransferase; Oxidoreductase; Aminotransferase; Cysteine synthase; Alkanesulfonate monooxygenase; Glutamate--tRNA ligase; Pyruvate dehydrogenase

## Genes in the diagram
C448_01579, C448_14959, C448_04861

## Compounds and other labels in the diagram
1-butanesulfonate; 2-Aminoacrylic acid; 2-iminopropanoate; ABC Transporter; Acetic acid; Adenosine 3',5'-diphosphate; Adenosine diphosphate; Adenosine phosphosulfate; Adenosine triphosphate; Aminoacetaldehyde; Ammonium; Carbon dioxide; Cyanide; Elongation; Flavin Mononucleotide; FMNH2; Hydrogen Ion; Hydrogen sulfide; L-Cysteine; Magnesium; NADP; NADPH; O-Acetylserine; oxidized thioredoxin ; Oxoglutaric acid; Oxygen; Phosphate; Phosphoadenosine phosphosulfate; Protein; Pyridoxal 5'-phosphate; Pyrophosphate; Pyruvic acid; reduced thioredoxin; Succinic acid; Sulfate; Sulfite; Taurine; Thiocyanate; Thiosulfate; Water; Betaine aldehyde

## Reactions among these elements
1. 2-Aminoacrylic acid => 2-iminopropanoate
2. 2-iminopropanoate + Water + Hydrogen Ion => Ammonium + Pyruvic acid
3. O-Acetylserine + Hydrogen sulfide => Hydrogen Ion + Acetic acid + L-Cysteine; catalysed by cysteine synthase
4. O-Acetylserine => Hydrogen Ion + Acetic acid + L-Cysteine; catalysed by cysteine synthase
5. Cyanide + Thiosulfate => Thiocyanate + Sulfite + Hydrogen Ion; catalysed by  thiosulfate sulfurtransferase, Thiosulfate sulfurtransferase